L-tryptophan biosynthesis in Solidesulfovibrio aerotolerans

Class: Amino-acid biosynthesis. Proteins placed by automatic annotation (unreviewed entries).

Sub-pathway: L-tryptophan from chorismate
Step 2 of 5: anthranilate phosphoribosyltransferase (EC 2.4.2.18). Genes: trpD (GTA51_16035, A0A7C9N3K7)
  N-(5-phospho-beta-D-ribosyl)anthranilate + diphosphate = 5-phospho-alpha-D-ribose 1-diphosphate + anthranilate [RHEA:11768]
Step 3 of 5: phosphoribosylanthranilate isomerase (EC 5.3.1.24). Genes: trpF (GTA51_16045, A0A7C9MMJ6)
  N-(5-phospho-beta-D-ribosyl)anthranilate = 1-(2-carboxyphenylamino)-1-deoxy-D-ribulose 5-phosphate [RHEA:21540]
Step 4 of 5: indole-3-glycerol-phosphate synthase (EC 4.1.1.48). Genes: GTA51_16040 (A0A7C9MQL7)
  1-(2-carboxyphenylamino)-1-deoxy-D-ribulose 5-phosphate + H(+) = (1S,2R)-1-C-(indol-3-yl)glycerol 3-phosphate + CO2 + H2O [RHEA:23476]
Step 5 of 5: tryptophan synthase (EC 4.2.1.20). Genes: trpA (GTA51_12315, A0A7C9MLP0), trpB (GTA51_12310, A0A7C9MPT8), trpB (GTA51_08380, A0A7C9N1K8)
  (1S,2R)-1-C-(indol-3-yl)glycerol 3-phosphate + L-serine = D-glyceraldehyde 3-phosphate + L-tryptophan + H2O [RHEA:10532]
